Organism: Otariodibacter oris. Proteins placed by automatic annotation (unreviewed entries).

Sub-pathway: (S)-malate from fumarate
Step 1 of 1: fumarate hydratase (EC 4.2.1.2). Genes: fumC (DES31_1527, A0A420XFC8)
  (S)-malate = fumarate + H2O [RHEA:12460]

Sub-pathway: isocitrate from oxaloacetate
Step 1 of 2: citrate synthase (unknown stereospecificity) (EC 2.3.3.16); citrate (Si)-synthase (EC 2.3.3.1). Genes: DES31_0324 (A0A420XIC1)
  oxaloacetate + acetyl-CoA + H2O = citrate + CoA + H(+) [RHEA:16845]
Step 2 of 2: aconitate hydratase (EC 4.2.1.3); 2-methylisocitrate dehydratase (EC 4.2.1.99). Genes: DES31_0323 (A0A420XIM0)
  citrate = D-threo-isocitrate [RHEA:10336]
  (2S,3R)-3-hydroxybutane-1,2,3-tricarboxylate = 2-methyl-cis-aconitate + H2O [RHEA:17941]

Sub-pathway: succinate from succinyl-CoA (ligase route)
Step 1 of 1: succinate--CoA ligase (ADP-forming) (EC 6.2.1.5); succinate--CoA ligase (GDP-forming) (EC 6.2.1.4). Genes: sucD (DES31_0428, A0A420XIC4), sucC (DES31_0427, A0A420XIP4)
  succinate + ATP + CoA = succinyl-CoA + ADP + phosphate [RHEA:17661]
  GTP + succinate + CoA = succinyl-CoA + GDP + phosphate [RHEA:22120]

Pathway: tricarboxylic acid cycle (carbohydrate metabolism) in Otariodibacter oris.
